Histidine metabolism - Brachyspira intermedia
KEGG pathway bip00340
Organism: Brachyspira intermedia (Prokaryotes > Bacteria > Spirochaetota > Brachyspira)
Derived from the reference map by orthology, which does not show that the pathway is active here.
Class: Metabolism > Amino acid metabolism

[Histidine biosynthesis, PRPP => histidine (module M00026, complete in this genome)]
(1) 5-Phospho-alpha-D-ribose 1-diphosphate <=> 1-(5-Phospho-D-ribosyl)-ATP. 1-(5-Phospho-D-ribosyl)-ATP + Diphosphate <=> ATP + 5-Phospho-alpha-D-ribose 1-diphosphate (R01071, EC 2.4.2.17). Catalysed by ATP phosphoribosyltransferase: hisG (Bint_2345); ATP phosphoribosyltransferase regulatory subunit: hisZ (Bint_2343).
(2) 1-(5-Phospho-D-ribosyl)-ATP => Phosphoribosyl-AMP. 1-(5-Phospho-D-ribosyl)-ATP + H2O <=> Phosphoribosyl-AMP + Diphosphate (R04035, EC 3.6.1.31). Catalysed by phosphoribosyl-AMP cyclohydrolase / phosphoribosyl-ATP pyrophosphohydrolase: hisI (Bint_2554).
(3) Phosphoribosyl-AMP => 5-(5-Phospho-D-ribosylaminoformimino)-1-(5-phosphoribosyl)-imidazole-4-carboxamide. Phosphoribosyl-AMP + H2O <=> 5-(5-Phospho-D-ribosylaminoformimino)-1-(5-phosphoribosyl)-imidazole-4-carboxamide (R04037, EC 3.5.4.19). Catalysed by phosphoribosyl-AMP cyclohydrolase / phosphoribosyl-ATP pyrophosphohydrolase: hisI.
(4) 5-(5-Phospho-D-ribosylaminoformimino)-1-(5-phosphoribosyl)-imidazole-4-carboxamide <=> N-(5'-Phospho-D-1'-ribulosylformimino)-5-amino-1-(5''-phospho-D-ribosyl)-4-imidazolecarboxamide (R04640, EC 5.3.1.16). Catalysed by phosphoribosylformimino-5-aminoimidazole carboxamide ribotide isomerase: hisA (Bint_2414).
(5) N-(5'-Phospho-D-1'-ribulosylformimino)-5-amino-1-(5''-phospho-D-ribosyl)-4-imidazolecarboxamide => D-erythro-1-(Imidazol-4-yl)glycerol 3-phosphate. N-(5'-Phospho-D-1'-ribulosylformimino)-5-amino-1-(5''-phospho-D-ribosyl)-4-imidazolecarboxamide + L-Glutamine <=> D-erythro-1-(Imidazol-4-yl)glycerol 3-phosphate + 1-(5'-Phosphoribosyl)-5-amino-4-imidazolecarboxamide + L-Glutamate (R04558, EC 4.3.2.10). Catalysed by imidazole glycerol-phosphate synthase subunit HisF: hisF (Bint_2899); imidazole glycerol-phosphate synthase subunit HisH: hisH (Bint_0384).
(6) D-erythro-1-(Imidazol-4-yl)glycerol 3-phosphate => 3-(Imidazol-4-yl)-2-oxopropyl phosphate. D-erythro-1-(Imidazol-4-yl)glycerol 3-phosphate <=> 3-(Imidazol-4-yl)-2-oxopropyl phosphate + H2O (R03457, EC 4.2.1.19). Catalysed by imidazoleglycerol-phosphate dehydratase: hisB (Bint_0385).
(7) 3-(Imidazol-4-yl)-2-oxopropyl phosphate <=> L-Histidinol phosphate. L-Histidinol phosphate + 2-Oxoglutarate <=> 3-(Imidazol-4-yl)-2-oxopropyl phosphate + L-Glutamate (R03243, EC 2.6.1.9). Catalysed by histidinol-phosphate aminotransferase: hisC (Bint_2891), Bint_2630.
(8) L-Histidinol phosphate => L-Histidinol. L-Histidinol phosphate + H2O <=> L-Histidinol + Orthophosphate (R03013, EC 3.1.3.15). Catalysed by histidinol-phosphatase (PHP family): Bint_1989, Bint_0224.
(9) L-Histidinol => L-Histidinal. L-Histidinol + NAD+ <=> L-Histidinal + NADH + H+ (R03012, EC 1.1.1.23). Catalysed by histidinol dehydrogenase: hisD (Bint_2346).
(10) L-Histidinal => L-Histidine. L-Histidinal + H2O + NAD+ <=> L-Histidine + NADH + H+ (R01163, EC 1.1.1.23). Catalysed by histidinol dehydrogenase: hisD.

[Further reactions]
* 4-Imidazolone-5-propanoate => N-Formimino-L-glutamate. 4-Imidazolone-5-propanoate + H2O <=> N-Formimino-L-glutamate (R02288, EC 3.5.2.7). Catalysed by imidazolonepropionase: Bint_1037.
* Imidazole-4-acetaldehyde => Imidazole-4-acetate. Imidazole-4-acetaldehyde + NAD+ + H2O <=> Imidazole-4-acetate + NADH + H+ (R04065, EC 1.2.1.3). Catalysed by aldehyde dehydrogenase (NAD+): ywdH (Bint_1246).

[Modules complete in this genome]
* Histidine biosynthesis, PRPP => histidine (M00026)
